A KEGG organism pathway
Organism: Mycolicibacterium celeriflavum (Prokaryotes > Bacteria > Actinomycetota > Mycolicibacterium)
The steps and any description are KEGG's general ones. This genome's genes are matched to them by orthology.
Only part of this genome's gene assignments is listed here.

## Reaction sequence 1
1. Pimeloyl-[acyl-carrier protein] => 8-Amino-7-oxononanoate. Pimeloyl-[acyl-carrier protein] + L-Alanine <=> 8-Amino-7-oxononanoate + Acyl-carrier protein + CO2 (R10124, EC 2.3.1.47). Catalysed by 8-amino-7-oxononanoate synthase: bioF (MCEL_10460).
2. New starting compound: Pimeloyl-CoA => 8-Amino-7-oxononanoate. Pimeloyl-CoA + L-Alanine <=> 8-Amino-7-oxononanoate + CoA + CO2 (R03210, EC 2.3.1.47). Catalysed by 8-amino-7-oxononanoate synthase: bioF.
3. 8-Amino-7-oxononanoate => 7,8-Diaminononanoate. S-Adenosyl-L-methionine + 8-Amino-7-oxononanoate <=> S-Adenosyl-4-methylthio-2-oxobutanoate + 7,8-Diaminononanoate (R03231, EC 2.6.1.62). Catalysed by adenosylmethionine---8-amino-7-oxononanoate aminotransferase: bioA (MCEL_10470).
4. 7,8-Diaminononanoate => Dethiobiotin. ATP + 7,8-Diaminononanoate + CO2 <=> ADP + Orthophosphate + Dethiobiotin (R03182, EC 6.3.3.3). Catalysed by dethiobiotin synthetase: bioD (MCEL_10450).
5. Dethiobiotin => Biotin. Dethiobiotin + Sulfur donor + 2 S-Adenosyl-L-methionine + 2 e- + 2 H+ <=> Biotin + 2 L-Methionine + 2 5'-Deoxyadenosine (R01078, EC 2.8.1.6). Catalysed by biotin synthase: bioB (MCEL_10400).

## Further reactions
* 3-Ketoglutaryl-[acp] methyl ester => 3-Hydroxyglutaryl-[acp] methyl ester. 3-Ketoglutaryl-[acp] methyl ester + NADPH + H+ <=> 3-Hydroxyglutaryl-[acp] methyl ester + NADP+ (R10116, EC 1.1.1.100). Catalysed by 3-oxoacyl-[acyl-carrier protein] reductase: MCEL_11260, MCEL_16630, fabG_2 (MCEL_17920), fabG_4 (MCEL_29840), MCEL_47740, MCEL_47960.
* 3-Ketopimeloyl-[acp] methyl ester => 3-Hydroxypimeloyl-[acp] methyl ester. 3-Ketopimeloyl-[acp] methyl ester + NADPH + H+ <=> 3-Hydroxypimeloyl-[acp] methyl ester + NADP+ (R10120, EC 1.1.1.100). Catalysed by 3-oxoacyl-[acyl-carrier protein] reductase: MCEL_11260, MCEL_16630, fabG_2, fabG_4, MCEL_47740, MCEL_47960.
* 8-Amino-7-(carboxyamino)nonanoate => Dethiobiotin. 8-Amino-7-(carboxyamino)nonanoate + ATP <=> Dethiobiotin + ADP + Orthophosphate (R12934, EC 6.3.3.3). Catalysed by dethiobiotin synthetase: bioD.
* Biotin => Biotinyl-5'-AMP. ATP + Biotin <=> Diphosphate + Biotinyl-5'-AMP (R01074, EC 6.3.4.15). Catalysed by BirA family transcriptional regulator, biotin operon repressor / biotin---[acetyl-CoA-carboxylase] ligase: MCEL_20480.
* Biotinyl-5'-AMP => Holo-[carboxylase]. Biotinyl-5'-AMP + Apo-[carboxylase] <=> AMP + Holo-[carboxylase] (R05145, EC 6.3.4.15). Catalysed by BirA family transcriptional regulator, biotin operon repressor / biotin---[acetyl-CoA-carboxylase] ligase: MCEL_20480.

Name of this pathway: Biotin metabolism - Mycolicibacterium celeriflavum
KEGG pathway mcee00780
Class: Metabolism > Metabolism of cofactors and vitamins

## Modules complete in this genome
* Biotin biosynthesis, pimeloyl-ACP/CoA => biotin (M00123)
